Organism: Homo sapiens

Components:
AXL (Tyrosine-protein kinase receptor UFO, UniProt P30530)
DDR1 (Epithelial discoidin domain-containing receptor 1, UniProt Q08345)
ACVR2B (Activin receptor type-2B, UniProt Q13705)

hu.MAP: huMAP3_00655.1
Evidence: machine learning method evidence used in automatic assertion (ECO:0008004)

Complex: Predicted complex ACVR2B-AXL-DDR1
Complex Portal accession: CPX-12482